CDP-diacylglycerol biosynthesis in Methylocystis parvus

Class: Phospholipid metabolism. Proteins placed by automatic annotation (unreviewed entries).

Sub-pathway: CDP-diacylglycerol from sn-glycerol 3-phosphate
Step 3 of 3: phosphatidate cytidylyltransferase (EC 2.7.7.41). Genes: F7D14_00445 (A0A6B8MDU1)
  a 1,2-diacyl-sn-glycero-3-phosphate + CTP + H(+) = a CDP-1,2-diacyl-sn-glycerol + diphosphate [RHEA:16229]
